A KEGG organism pathway
Organism: Mycoplasma iguanae (Prokaryotes > Bacteria > Mycoplasmatota > Mycoplasma)
The steps and any description are KEGG's general ones. This genome's genes are matched to them by orthology.
Only part of this genome's gene assignments is listed here.

## Reactions
Glycerol => sn-Glycerol 3-phosphate. ATP + Glycerol <=> ADP + sn-Glycerol 3-phosphate (R00847, EC 2.7.1.30). Catalysed by glycerol kinase: glpK (NV226_02820).

This pathway is Glycerolipid metabolism - Mycoplasma iguanae.
KEGG pathway migu00561
Class: Metabolism > Lipid metabolism
